Fatty acid synthesis in Legionella nautarum ATCC 49506
Subsystem of EMBL GEMs Legionella nautarum ATCC 49506, a genome-scale metabolic model of Legionella nautarum ATCC 49506. It holds 3 reactions and 2 genes.
The model file names no subsystems; reactions are grouped by the subsystem or pathway that their identifiers have in BiGG, VMH, KEGG or MetaCyc, so a group may be only a fragment of its pathway.

1. B-ketoacyl synthetase (octadecanoate), EC 2.3.1.41
   Acetyl-CoA + 23 H+ + 8 Malonyl-CoA + 16 NADPH -> 8 CO2 + 9 CoA + 7 H2O + 16 NADP+ + Octadecanoate (n-C18:0)  (cytosol)
   Genes: WP_058503232.1 and WP_058505114.1

2. B-ketoacyl synthetase (n-C18:1)
   Acetyl-CoA + 22 H+ + 8 Malonyl-CoA + 15 NADPH -> 8 CO2 + 9 CoA + 7 H2O + 15 NADP+ + Octadecenoate (n-C18:1)  (cytosol)
   Genes: WP_058503232.1 and WP_058505114.1

3. B-ketoacyl synthetase (n-C16:1)
   Acetyl-CoA + 19 H+ + 7 Malonyl-CoA + 13 NADPH -> 7 CO2 + 8 CoA + 6 H2O + Hexadecenoate (n-C16:1) + 13 NADP+  (cytosol)
   Genes: WP_058503232.1 and WP_058505114.1

Genes: WP_058503232.1, WP_058505114.1